A KEGG organism pathway
Organism: Monodelphis domestica (gray short-tailed opossum) (Eukaryotes > Animals > Mammals > Didelphimorphia)
Derived from the reference map by orthology, which does not show that the pathway is active here.

[Interactions and regulation (reference wiring, genes placed by orthology)]
* TSHB/CGA activates TSHR.
* TSHR activates GNAS/100029582 [GNAS] and GNAQ.
* GNAQ activates PLCB4 group (PLCB4, PLCB1, PLCB2, PLCB3).
* PLCB4 group activates Diacylglycerol and D-myo-Inositol 1,4,5-trisphosphate.
* D-myo-Inositol 1,4,5-trisphosphate activates ITPR1/ITPR2/ITPR3.
* Diacylglycerol activates PRKCA/PRKCB.
* PRKCA/PRKCB activates TTF1, TTF2, PAX8 and CREB1 group (CREB1, ATF2, ATF4, CREB3L2, CREB3L4, CREB3L3, CREB3L1, CREB3, CREB5, ATF6B).
* CREB1 group induces expression of TG.
* PAX8 induces expression of TG.
* TTF2 induces expression of TG.
* TTF1 induces expression of TG.
* GNAS/100029582 [GNAS] activates ADCY1 group (ADCY1, ADCY2, ADCY3, ADCY4, ADCY5, ADCY7, ADCY8, ADCY9).
* ADCY1 group activates 3',5'-Cyclic AMP.
* 3',5'-Cyclic AMP activates PRKACB/PRKACA/100032298 [PKA].
* PRKACB/PRKACA/100032298 [PKA] activates TTF1, TTF2, PAX8 and CREB1 group.
* ASGR1 binds TG.
* DUOXA2 activates DUOX1/DUOX2.
* 3-Iodo-L-tyrosine binds TG.
* 3,5-Diiodo-L-tyrosine binds TG.
* Triiodothyronine binds TG.
* Thyroxine binds TG.
* LRP2 binds TG.

[Genes]
* TSHB (503501): thyroid stimulating hormone beta [K05251]
* CGA (554198): glycoprotein hormones, alpha polypeptide [K08522]
* TSHR (100021427): thyroid stimulating hormone receptor [K04249]
* GNAS (100021523): GNAS complex locus [K04632]
* 100029582: guanine nucleotide-binding protein G(s) subunit alpha [K04632]
* ADCY1 (100030463): adenylate cyclase 1 [K08041; EC 4.6.1.1]
* ADCY2 (100013164): adenylate cyclase 2 [K08042; EC 4.6.1.1]
* ADCY3 (100025332): adenylate cyclase 3 [K08043; EC 4.6.1.1]
* ADCY4 (100030872): adenylate cyclase 4 [K08044; EC 4.6.1.1]
* ADCY5 (100019274): adenylate cyclase 5 [K08045; EC 4.6.1.1]
* ADCY7 (100013823): adenylate cyclase 7 [K08047; EC 4.6.1.1]
* ADCY8 (100026554): adenylate cyclase 8 [K08048; EC 4.6.1.1]
* ADCY9 (100013831): adenylate cyclase 9 [K08049; EC 4.6.1.1]
* PRKACB (100011211): protein kinase cAMP-activated catalytic subunit beta [K04345; EC 2.7.11.11]
* PRKACA (100026861): protein kinase cAMP-activated catalytic subunit alpha [K04345; EC 2.7.11.11]
* 100032298: cAMP-dependent protein kinase catalytic subunit alpha [K04345; EC 2.7.11.11]
* GNAQ (100011605): G protein subunit alpha q [K04634]
* PLCB4 (100033281): phospholipase [K05858; EC 3.1.4.11]
* PLCB1 (100031660): phospholipase [K05858; EC 3.1.4.11]
* PLCB2 (100031869): phospholipase [K05858; EC 3.1.4.11]
* PLCB3 (100031263): phospholipase [K05858; EC 3.1.4.11]
* PRKCA (100024674): protein kinase [K02677; EC 2.7.11.13]
* PRKCB (100013346): protein kinase [K19662; EC 2.7.11.13]
* TTF1 (100017130): transcription termination factor 1 [K15225]
* TTF2 (100010739): transcription termination factor 2 [K15173; EC 5.6.2.-]
* PAX8 (100026381): paired box 8 [K09293]
* CREB1 (100014049): cAMP responsive element binding protein 1 [K05870]
* ATF2 (100025939): activating transcription factor 2 [K04450]
* ATF4 (100012224): activating transcription factor 4 [K04374]
* CREB3L2 (100017208): cAMP responsive element binding protein 3 like 2 [K09048]
* CREB3L4 (100020067): cAMP responsive element binding protein 3 like 4 [K09048]
* CREB3L3 (100022547): cAMP responsive element binding protein 3 like 3 [K09048]
* CREB3L1 (100015046): cAMP responsive element binding protein 3 like 1 [K09048]
* CREB3 (103104366): cAMP responsive element binding protein 3 [K09048]
* CREB5 (100032634): cAMP responsive element binding protein 5 [K09047]
* ATF6B (100025603): activating transcription factor 6 beta [K09049]
* TG (100618718): thyroglobulin [K10809]
* HSPA5 (100015941): heat shock protein family [K09490; EC 5.6.1.10]
* HSP90B1 (100014854): heat shock protein 90 beta family member 1 [K09487]
* CANX (100028218): calnexin [K08054]
* PDIA4 (100014120): protein disulfide isomerase family [K09582; EC 5.3.4.1]
* ASGR1 (100016684): asialoglycoprotein receptor 1 [K10063]
* ITPR1 (100013305): inositol 1,4,5-trisphosphate receptor type 1 [K04958]
* ITPR2 (100010212): inositol 1,4,5-trisphosphate receptor type 2 [K04959]
* ITPR3 (100025596): inositol 1,4,5-trisphosphate receptor type 3 [K04960]
* SLC5A5 (100619880): solute carrier family 5 member 5 [K14385]
* SLC26A4 (100010484): solute carrier family 26 member 4 [K14702]
* TPO (100032350): thyroid peroxidase [K00431; EC 1.11.1.8]
* ATP1A2 (100029759): sodium/potassium-transporting ATPase subunit alpha-2 [K01539; EC 7.2.2.13]
* ATP1A4 (100029754): sodium/potassium-transporting ATPase subunit alpha-4 [K01539; EC 7.2.2.13]
* ATP1B2 (100015422): ATPase Na+/K+ transporting subunit beta 2 [K01540]
* ATP1B4 (100020118): ATPase Na+/K+ transporting family member beta 4 [K01540]
* ATP1B1 (100019139): ATPase Na+/K+ transporting subunit beta 1 [K01540]
* ATP1B3 (100618619): ATPase Na+/K+ transporting subunit beta 3 [K01540]
* FXYD2 (107652422): FXYD domain containing ion transport regulator 2 [K01538]
* IYD (100032091): iodotyrosine deiodinase [K17231; EC 1.21.1.1]
* DUOXA2 (100012704): dual oxidase maturation factor 2 [K17232]
* DUOX1 (100012836): dual oxidase 1 [K13411; EC 1.6.3.1, 1.11.1.-]
* DUOX2 (100012658): dual oxidase 2 [K13411; EC 1.6.3.1, 1.11.1.-]
* GPX7 (100018504): glutathione peroxidase 7 [K00432; EC 1.11.1.9]
* GPX8 (100016887): glutathione peroxidase 8 (putative) [K00432; EC 1.11.1.9]
* GPX2 (100022680): glutathione peroxidase 2 [K00432; EC 1.11.1.9]
* GPX3 (100029378): glutathione peroxidase 3 [K00432; EC 1.11.1.9]
* GPX1 (100619791): glutathione peroxidase 1 [K00432; EC 1.11.1.9]
* GSR (100019810): glutathione-disulfide reductase [K00383; EC 1.8.1.7]
* ALB (100014917): albumin [K16141]
* TTR (497043): transthyretin [K20731]
* 100024653: thyroxine-binding globulin-like [K20734]
* LRP2 (100024150): LDL receptor related protein 2 [K06233]

[Compounds on the reference map, across all species]
H2O; NADPH; NADP+; Oxygen; Hydrogen peroxide; Glutathione; Calcium cation; D-Glucose 6-phosphate; D-Ribose 5-phosphate; Glutathione disulfide; Diacylglycerol; D-Xylulose 5-phosphate; Potassium cation; 3',5'-Cyclic AMP; Iodide; 3,5-Diiodo-L-tyrosine; D-myo-Inositol 1,4,5-trisphosphate; Sodium cation; Thyroxine; Triiodothyronine; 3-Iodo-L-tyrosine

This pathway is Thyroid hormone synthesis - Monodelphis domestica (gray short-tailed opossum).
KEGG pathway mdo04918
Class: Organismal Systems > Endocrine system

Thyroid hormones triiodothyronine (T3) and thyroxine (T4) are essential for normal development, growth and metabolic homeostasis in all vertebrates, and synthesized in the thyroid gland. The functional unit of the thyroid gland is the follicle, delimited by a monolayer of thyrocytes. Polarized thyrocytes surround the follicular lumen; with their basal and apical surfaces facing the bloodstream and the lumen, respectively. To synthesize thyroid hormones, thyrocytes take up iodide at their basal side and concentrate it into the lumen. They also secrete in this lumen the specialized protein thyroglobulin (TG) which serves as a store for the hormones. In the follicular lumen oxidation of iodine, iodination of tyrosines (MIT, 3-monoiodotyrosine; DIT, 3,5-diiodotyrosine) and coupling of iodotyrosines takes place on tyrosine residues in TG, resulting in T3 and T4 synthesis. Iodinated TG is resorbed through the apical membrane and degraded to form T3/T4 in lysosomes; the T3/T4 is then secreted through the basal membrane.

[Related pathways]
* Tyrosine metabolism; Glutathione metabolism; Calcium signaling pathway; Lysosome; Peroxisome; Tight junction
